MapMan bin: Solute transport > primary active transport > ABC superfamily > ABC2 family > subfamily ABCA transporter
Species: Oryza alta
Database: MapMan bin assignment (PLAZA 5.0)
Identifier: 24.1.3.2.1
Parent bin: Solute transport > primary active transport > ABC superfamily > ABC2 family

Genes assigned to this bin (12):
- GWHGAZTO088163
- GWHGAZTO094955
- GWHGAZTO048392
- GWHGAZTO097414
- GWHGAZTO094956
- GWHGAZTO048393
- GWHGAZTO050973
- GWHGAZTO068858
- GWHGAZTO039479
- GWHGAZTO094954
- GWHGAZTO017138
- GWHGAZTO048390
